Organism: Chlamydomonas reinhardtii
Source: MapMan bin assignment (PLAZA 5.0)

Genes assigned to this bin (1):
- CHLRE_09g411200v5 (uncharacterized protein)

MapMan bin: Photosynthesis > photophosphorylation > photosystem II > assembly > stabilizing factor (Psb33)
Identifier: 1.1.1.3.13
Parent bin: Photosynthesis > photophosphorylation > photosystem II > assembly
